Organism: Micromonospora zingiberis. Proteins placed by automatic annotation (unreviewed entries).

Sub-pathway: D-glyceraldehyde 3-phosphate and glycerone phosphate from D-glucose
Step 2 of 4: glucose-6-phosphate isomerase (EC 5.3.1.9). Genes: pgi (E0H26_09005, A0A4R0GPM5)
  alpha-D-glucose 6-phosphate = beta-D-fructose 6-phosphate [RHEA:11816]
Step 3 of 4: diphosphate--fructose-6-phosphate 1-phosphotransferase (EC 2.7.1.90). Genes: pfp (E0H26_09885, A0A4R0GK17)
  beta-D-fructose 6-phosphate + diphosphate = beta-D-fructose 1,6-bisphosphate + phosphate + H(+) [RHEA:13613]
Step 4 of 4: fructose-bisphosphate aldolase (EC 4.1.2.13). Genes: fbaA (E0H26_22115, A0A4V6N370)
  beta-D-fructose 1,6-bisphosphate = D-glyceraldehyde 3-phosphate + dihydroxyacetone phosphate [RHEA:14729]

Sub-pathway: D-glyceraldehyde 3-phosphate from glycerone phosphate
Step 1 of 1: triose-phosphate isomerase (EC 5.3.1.1). Genes: tpiA (E0H26_10745, A0A4R0GNI9)
  D-glyceraldehyde 3-phosphate = dihydroxyacetone phosphate [RHEA:18585]

Sub-pathway: pyruvate from D-glyceraldehyde 3-phosphate
Step 2 of 5: phosphoglycerate kinase (EC 2.7.2.3). Genes: pgk (E0H26_10740, A0A4R0GN14)
  (2R)-3-phosphoglycerate + ATP = (2R)-3-phospho-glyceroyl phosphate + ADP [RHEA:14801]
Step 3 of 5: phosphoglycerate mutase (2,3-diphosphoglycerate-dependent) (EC 5.4.2.11); phosphoglycerate mutase (2,3-diphosphoglycerate-independent) (EC 5.4.2.12). Genes: gpmA (E0H26_06855, A0A4R0GQ91)
  (2R)-2-phosphoglycerate = (2R)-3-phosphoglycerate [RHEA:15901]
Step 4 of 5: phosphopyruvate hydratase (EC 4.2.1.11). Genes: eno (E0H26_04740, A0A4V2LXC3)
  (2R)-2-phosphoglycerate = phosphoenolpyruvate + H2O [RHEA:10164]
Step 5 of 5: pyruvate kinase (EC 2.7.1.40). Genes: pyk (E0H26_10450, A0A4R0GQW2)
  pyruvate + ATP = phosphoenolpyruvate + ADP + H(+) [RHEA:18157]

Pathway: glycolysis (carbohydrate degradation) in Micromonospora zingiberis.
